Organism: Prunus persica
Source: PpersicaCyc enzyme list, placed on PMN pathways by enzyme name (computationally predicted pathway/genome database)

Reaction steps:
1. L-tryptophan + pyruvate <=> L-alanine + (indol-3-yl)pyruvate (EC 2.6.1.99)
   no enzyme is linked to this step in the database
2. (indol-3-yl)pyruvate + NADPH + dioxygen + H+ => (indol-3-yl)acetate + CO2 + NADP+ + H2O (EC 1.14.13.168)
   enzyme: indole-3-pyruvate monooxygenase, encoded by Prupe.6G157500, Prupe.6G157400, Prupe.1G453400, Prupe.7G231200, Prupe.8G014100, Prupe.8G252500, Prupe.1G468500, Prupe.1G054300, Prupe.8G211000, Prupe.8G020600

Genes (10): Prupe.6G157500, Prupe.6G157400, Prupe.1G453400, Prupe.7G231200, Prupe.8G014100, Prupe.8G252500, Prupe.1G468500, Prupe.1G054300, Prupe.8G211000, Prupe.8G020600

This is the pathway indole-3-acetate biosynthesis I

Identifier: PWYDQC-4
Synonyms: auxin biosynthesis; IPA auxin biosynthesis; IAA biosynthesis I; indole-3-acetic acid biosynthesis I
Pathway class: Auxin Biosynthesis
Evidence in the reference record: computational

Summary (from the reference record of this pathway):
The phytohormone family of auxins regulates many plant biological processes including cell division, elongation, differentiation, root initiation, tropic responses, flowering, fruit ripening, and senescence [PMID 15749753]. Indole-3-acetic acid (IAA) is the most abundant natural plant auxin. This is the main tryptophan-dependent pathway for auxin biosynthesis in Arabidopsis thaliana and most likely other plants as well [PMID 22025724, 22155950]. Prior to the work of [PMID 22025724], each of the 2 reactions in this pathway were believed to participate in separate tryptophan-dependent pathways for auxin synthesis, one involving indole-3-pyruvate (IPA) and one involving a tryptamine intermediate (see indole-3-acetate biosynthesis II for a diagram that integrates the various pathway that have been suggested for IAA biosynthesis). However, it has now been shown that both enzymes participate in a simple pathway that generates indole-3-acetate from L-tryptophan in two steps [PMID 22025724]. Studies of Arabidopsis mutants indicate that indole acetaldehyde, previously considered an intermediate in the conversion of IPA to IAA, is not formed [PMID 22025724]. The pathway has been confirmed in several ways, including expression of the Arabidopsis YUC2 protein in E coli [PMID 22025724]. Mutations in the orthologous maize genes spi1 and vt2 greatly reduce auxin levels and have severe phenotypes, indicating that this pathway is important in maize as well [PMID 18799737, 21335375]. Double spi1/vt2 mutants have the same reduction in auxin levels as the vt2 single mutant, supporting the conclusion that these genes function in the same pathway [PMID 21335375].
